Organism: Alicyclobacillus hesperidum. Proteins placed by automatic annotation (unreviewed entries).

Sub-pathway: L-homoserine from L-aspartate
Step 1 of 3: aspartate kinase (EC 2.7.2.4). Genes: SAMN04489725_104104 (A0A1H2SLL9), SAMN04489725_12033 (A0A1H2XFZ9)
  L-aspartate + ATP = 4-phospho-L-aspartate + ADP [RHEA:23776]
Step 2 of 3: aspartate-semialdehyde dehydrogenase (EC 1.2.1.11). Genes: asd (SAMN04489725_104103, A0A1H2SJV1)
  L-aspartate 4-semialdehyde + phosphate + NADP(+) = 4-phospho-L-aspartate + NADPH + H(+) [RHEA:24284]
Step 3 of 3: homoserine dehydrogenase (EC 1.1.1.3). Genes: SAMN04489725_101182 (A0A1H2QB66), SAMN04489725_108106 (A0A1H2UQC5)
  L-homoserine + NADP(+) = L-aspartate 4-semialdehyde + NADPH + H(+) [RHEA:15761]

Sub-pathway: L-methionine from L-homocysteine (MetE route)
Step 1 of 1: 5-methyltetrahydropteroyltriglutamate--homocysteine S-methyltransferase (EC 2.1.1.14). Genes: metE (SAMN04489725_1269, A0A1H2Y0R8)
  5-methyltetrahydropteroyltri-L-glutamate + L-homocysteine = tetrahydropteroyltri-L-glutamate + L-methionine [RHEA:21196]

Sub-pathway: L-methionine from L-homocysteine (MetH route)
Step 1 of 1: methionine synthase (EC 2.1.1.13). Genes: SAMN04489725_104179 (A0A1H2SPZ2)
  (6S)-5-methyl-5,6,7,8-tetrahydrofolate + L-homocysteine = (6S)-5,6,7,8-tetrahydrofolate + L-methionine [RHEA:11172]

Sub-pathway: O-acetyl-L-homoserine from L-homoserine
Step 1 of 1: homoserine O-acetyltransferase (EC 2.3.1.31). Genes: metAA (SAMN04489725_10764, A0A1H2U7W2)
  L-homoserine + acetyl-CoA = O-acetyl-L-homoserine + CoA [RHEA:13701]

Pathway: L-methionine biosynthesis via de novo pathway (amino-acid biosynthesis) in Alicyclobacillus hesperidum.
